One subsystem of EMBL GEMs Salinicoccus alkaliphilus DSM 16010, a genome-scale metabolic model of Salinicoccus alkaliphilus DSM 16010: 16 reactions and 10 genes.
The model file names no subsystems; reactions are grouped by the subsystem or pathway that their identifiers have in BiGG, VMH, KEGG or MetaCyc, so a group may be only a fragment of its pathway.

1. Tetrahydrodipicolinate acetyltransferase, EC 2.3.1.-, 2.3.1.89
   Acetyl-CoA + H2O + 2,3,4,5-Tetrahydrodipicolinate -> Coenzyme A + N Acetyl L 2 amino 6 oxopimelate  (cytosol)

2. Acetyl L L diaminopimelate aminotransferase
   L-Glutamate + N Acetyl L 2 amino 6 oxopimelate -> 2-Oxoglutarate + N6 Acetyl LL 2 6 diaminopimelate  (cytosol)
   Genes: WP_072710540.1

3. N6 acetyl LL 2 6 diaminoheptanedioate amidohydrolase
   H2O + N6 Acetyl LL 2 6 diaminopimelate <-> LL-2,6-Diaminoheptanedioate + Acetate  (cytosol)
   Genes: WP_072707413.1

4. Ornithine transaminase, EC 2.6.1.13
   2-Oxoglutarate + L Ornithine -> L-Glutamate + L-Glutamate 5-semialdehyde  (cytosol)
   Genes: WP_072709850.1

5. Arginase, EC 3.5.3.1
   L-Arginine + H2O -> Urea + L Ornithine  (cytosol)
   Genes: WP_072710997.1

6. Dihydroxy acid dehydratase  2 3 dihydroxy 3 methylpentanoate
   (R)-2,3-Dihydroxy-3-methylpentanoate -> H2O + R 2 Oxo 3 methylpentanoate  (cytosol)

7. Isoleucine dehydrogenase, EC 1.4.1.20, 1.4.1.9
   H2O + L-Isoleucine + Nicotinamide adenine dinucleotide <-> H+ + Nicotinamide adenine dinucleotide - reduced + Ammonium + R 2 Oxo 3 methylpentanoate  (cytosol)
   Genes: WP_072707823.1

8. Gamma glutamyltransferase, EC 3.4.19, 3.4.19.13
   Reduced glutathione + H2O <-> Cys-Gly + L-Glutamate  (extracellular space)
   Genes: WP_072710751.1

9. 3 hydroxyisobutyrate dehydrogenase
   Nicotinamide adenine dinucleotide + 3-Hydroxy-2-methylpropanoate -> H+ + Nicotinamide adenine dinucleotide - reduced + 2R 2 Methyl 3 oxopropanoate  (cytosol)

10. Methylmalonate semialdehyde dehydrogenase  acylating
   Coenzyme A + Nicotinamide adenine dinucleotide + S Methylmalonate semialdehyde -> CO2 + Nicotinamide adenine dinucleotide - reduced + Propanoyl-CoA  (cytosol)
   Genes: WP_072710728.1

11. Phosphoribosyl AMP cyclohydrolase, EC 3.5.4.19
   H+ + H2O + 1-(5-Phosphoribosyl)-AMP -> 1-(5-Phosphoribosyl)-5-[(5-phosphoribosylamino)methylideneamino]imidazole-4-carboxamide  (cytosol)
   Genes: WP_072709062.1

12. O succinylhomoserine lyase  methanethiol, EC 4.2.99.9
   O-Succinyl-L-homoserine + Methanethiol -> H+ + L-Methionine + Succinate  (cytosol)

13. L methionine R oxide  H2O2
   Hydrogen peroxide + L-Methionine -> H2O + L methionine R oxide  (cytosol)
   Genes: WP_072707697.1

14. L methionine R oxide reductase  trdrd
   Reduced thioredoxin + L methionine R oxide -> H2O + L-Methionine + Oxidized thioredoxin  (cytosol)
   Genes: WP_072707697.1

15. L methionine S oxide reductase  H2O2
   Hydrogen peroxide + L-Methionine -> H2O + L Methionine S oxide  (cytosol)
   Genes: WP_072707698.1

16. L methionine S oxide reductase  trdrd, EC 1.8.4.13, 1.8.4.14
   Reduced thioredoxin + L Methionine S oxide -> H2O + L-Methionine + Oxidized thioredoxin  (cytosol)
   Genes: WP_072707698.1

Genes: WP_072707413.1, WP_072710540.1, WP_072710997.1, WP_072710751.1, WP_072707823.1, WP_072707697.1, WP_072707698.1, WP_072710728.1, WP_072709850.1, WP_072709062.1

Subsystem: Amino acids and related molecules